EMBL GEMs Tepidanaerobacter acetatoxydans Re1: Purine and Pyrimidine Biosynthesis
Organism: Tepidanaerobacter acetatoxydans Re1
19 reactions and 21 genes.
The model file names no subsystems; reactions are grouped by the subsystem or pathway that their identifiers have in BiGG, VMH, KEGG or MetaCyc, so a group may be only a fragment of its pathway.

1. Phosphoribosylaminoimidazolecarboxamide formyltransferase (AICART), EC 2.1.2.3
   10-Formyltetrahydrofolate + 5-Amino-1-(5-Phospho-D-ribosyl)imidazole-4-carboxamide ⇌ 5-Formamido-1-(5-phospho-D-ribosyl)imidazole-4-carboxamide + 5,6,7,8-Tetrahydrofolate  (cytosol)
   Genes: WP_013778148.1

2. Phosphoribosylglycinamide formyltransferase (GARFT), EC 2.1.2.2
   10-Formyltetrahydrofolate + N1-(5-Phospho-D-ribosyl)glycinamide ⇌ N2-Formyl-N1-(5-phospho-D-ribosyl)glycinamide + H+ + 5,6,7,8-Tetrahydrofolate  (cytosol)
   Genes: WP_041591521.1

3. Phosphoribosylformylglycinamidine synthase (PRFGS), EC 6.3.5.3
   ATP + N2-Formyl-N1-(5-phospho-D-ribosyl)glycinamide + L-Glutamine + H2O → ADP + 2-(Formamido)-N1-(5-phospho-D-ribosyl)acetamidine + L-Glutamate + H+ + Phosphate  (cytosol)
   Genes: WP_013778143.1

4. Phosphoribosylaminoimidazole synthase (PRAIS), EC 6.3.3.1
   ATP + 2-(Formamido)-N1-(5-phospho-D-ribosyl)acetamidine → ADP + 5-amino-1-(5-phospho-D-ribosyl)imidazole + 2 H+ + Phosphate  (cytosol)
   Genes: WP_013778146.1

5. Phosphoribosylaminoimidazole carboxylase (AIRC2), EC 6.3.4.18
   5-amino-1-(5-phospho-D-ribosyl)imidazole + ATP + Bicarbonate → 5-phosphoribosyl-5-carboxyaminoimidazole + ADP + H+ + Phosphate  (cytosol)
   Genes: WP_013778745.1

6. Phosphoribosylaminoimidazole carboxylase (mutase rxn) (AIRC3), EC 5.4.99.18
   5-amino-1-(5-phospho-D-ribosyl)imidazole-4-carboxylate ⇌ 5-phosphoribosyl-5-carboxyaminoimidazole  (cytosol)
   Genes: WP_013778745.1

7. Aspartate carbamoyltransferase (ASPCT), EC 2.1.3.2
   L-Aspartate + Carbamoyl phosphate → N-Carbamoyl-L-aspartate + H+ + Phosphate  (cytosol)
   Genes: WP_013779487.1

8. Dihydroorotase (DHORTS), EC 3.5.2.3
   (S)-Dihydroorotate + H2O ⇌ N-Carbamoyl-L-aspartate + H+  (cytosol)
   Genes: WP_013777538.1 or WP_013777610.1 or WP_013779486.1

9. CTP synthase (glutamine) (CTPS2), EC 6.3.4.2
   ATP + L-Glutamine + H2O + UTP → ADP + CTP + L-Glutamate + 2 H+ + Phosphate  (cytosol)
   Genes: WP_013779477.1

10. Dihydroorotic acid (menaquinone-8) (DHORD5)
   (S)-Dihydroorotate + Menaquinone 8 → Menaquinol 8 + Orotate  (cytosol)
   Genes: WP_013779483.1 and WP_013779484.1

11. Orotate phosphoribosyltransferase (ORPT), EC 2.4.2.10
   Orotidine 5'-phosphate + Diphosphate ⇌ Orotate + 5-Phospho-alpha-D-ribose 1-diphosphate  (cytosol)

12. Glutamine phosphoribosyldiphosphate amidotransferase (GLUPRT), EC 2.4.2.14
   L-Glutamine + H2O + 5-Phospho-alpha-D-ribose 1-diphosphate → L-Glutamate + Diphosphate + 5-Phospho-beta-D-ribosylamine  (cytosol)
   Genes: WP_013778145.1

13. Phosphoribosylglycinamide synthase (PRAGSr), EC 6.3.4.13
   ATP + Glycine + 5-Phospho-beta-D-ribosylamine ⇌ ADP + N1-(5-Phospho-D-ribosyl)glycinamide + H+ + Phosphate  (cytosol)
   Genes: WP_013778149.1

14. Dihydoorotic acid dehydrogenase  irreversible (DHORDi), EC 1.3.99.11
   (S)-Dihydroorotate + O2 → Hydrogen peroxide + Orotate  (cytosol)
   Genes: WP_013779483.1 and WP_013779484.1

15. IMP dehydrogenase (IMPD), EC 1.1.1.205
   H2O + IMP + NAD+ → H+ + NADH + Xanthosine 5'-phosphate  (cytosol)
   Genes: WP_013777233.1 or WP_013779227.1 or WP_013779263.1

16. GMP synthase (GMPS), EC 6.3.5.2
   ATP + Ammonium + Xanthosine 5'-phosphate → AMP + GMP + 2 H+ + Diphosphate  (cytosol)
   Genes: WP_013778772.1

17. Guanylate kinase  GMPdATP (GK2), EC 2.7.4.8
   DATP + GMP ⇌ DADP + GDP  (cytosol)
   Genes: WP_013778541.1

18. GMP synthase (GMPS2), EC 6.3.5.2
   ATP + L-Glutamine + H2O + Xanthosine 5'-phosphate → AMP + L-Glutamate + GMP + 2 H+ + Diphosphate  (cytosol)
   Genes: WP_013778746.1 or WP_013778772.1

19. Orotidine-5'-phosphate decarboxylase (OMPDC), EC 4.1.1.23
   H+ + Orotidine 5'-phosphate → CO2 + UMP  (cytosol)
   Genes: WP_013779482.1